Galactose metabolism in Phormidium tenue NIES 30
Subsystem of EMBL GEMs Phormidium tenue NIES 30, a genome-scale metabolic model of Phormidium tenue NIES 30. It holds 5 reactions and 2 genes.
The model file names no subsystems; reactions are grouped by the subsystem or pathway that their identifiers have in BiGG, VMH, KEGG or MetaCyc, so a group may be only a fragment of its pathway.

reaction | equation | compartment | EC | gene rule | PMID
6PGALSZ: 6-phospho-beta-galactosidase | H2O + Lactose-6-phosphate -> D-Glucose + D-Galactose 6-phosphate | cytosol | - | WP_073611192.1 | -
GAL6PI: Galactose-6-phosphate isomerase | D-Galactose 6-phosphate <-> D-Tagatose 6-phosphate | cytosol | - | - | -
GALT: Galactose 1 phosphate uridylyltransferase | Alpha-D-Galactose 1-phosphate + H+ + UTP <-> Diphosphate + UDPgalactose | cytosol | 2.7.7.64 | WP_073610777.1 | -
GLCAASE3: Beta-glucuronidase (tryptophanyl) | H2O + Tryptophanyl-beta-D-glucuronide -> D-Glucuronate + H+ + L-Tryptophan | cytosol | - | - | -
GLCURT: Glucuronosyltransferase (tryptophanyl) | L-Tryptophan + UDP-D-glucuronate <-> UDP + Tryptophanyl-beta-D-glucuronide | cytosol | - | - | -

Genes: WP_073611192.1, WP_073610777.1